Organism: Avicennia marina
Source: MapMan bin assignment (PLAZA 5.0)

Genes assigned to this bin (39):
MSTRG.10110, MSTRG.10762, MSTRG.1308, MSTRG.13353, MSTRG.13565, MSTRG.1498, MSTRG.15108, MSTRG.15705, MSTRG.15983, MSTRG.19549, MSTRG.19752, MSTRG.19753, MSTRG.19755, MSTRG.20845, MSTRG.22190, MSTRG.23366, MSTRG.23599, MSTRG.24414, MSTRG.25575, MSTRG.26197, MSTRG.27094, MSTRG.27095, MSTRG.27138, MSTRG.3644, MSTRG.3750,
MSTRG.3897, MSTRG.6197, MSTRG.6266, MSTRG.6267, MSTRG.6268, MSTRG.6829, MSTRG.7219, MSTRG.7220, MSTRG.7923, MSTRG.7924, MSTRG.7925, MSTRG.8720, MSTRG.8721, MSTRG.8766

MapMan bin: Solute transport > carrier-mediated transport > MOP superfamily > MATE family > metabolite transporter (DTX)
Identifier: 24.2.4.1.1
Parent bin: Solute transport > carrier-mediated transport > MOP superfamily > MATE family
